Organism: Cyclobacterium marinum DSM 745, genome GCF_000222485.1 (Bacteroidota); 22 of 26 orthologous groups of one pathway present.

- AlaS, Alanyl-tRNA synthetase (COG0013; EC 6.1.1.7): CYCMA_RS03180 (WP_014018718.1, 878 aa)
  tRNA(Ala) + L-alanine + ATP = L-alanyl-tRNA(Ala) + AMP + diphosphate
- AsnS, Aspartyl/asparaginyl-tRNA synthetase (COG0017; EC 6.1.1.22): CYCMA_RS13625 (WP_014020787.1, 483 aa)
  tRNA(Asn) + L-asparagine + ATP = L-asparaginyl-tRNA(Asn) + AMP + diphosphate + H(+)
- ArgS, Arginyl-tRNA synthetase (COG0018; EC 6.1.1.19): CYCMA_RS22825 (WP_014022590.1, 596 aa)
  tRNA(Arg) + L-arginine + ATP = L-arginyl-tRNA(Arg) + AMP + diphosphate
- AspS, Aspartyl-tRNA synthetase (COG0173; EC 6.1.1.12): CYCMA_RS06545 (WP_014019394.1, 584 aa)
  tRNA(Asp) + L-aspartate + ATP = L-aspartyl-tRNA(Asp) + AMP + diphosphate
- CysS, Cysteinyl-tRNA synthetase (COG0215; EC 6.1.1.16): CYCMA_RS09590 (WP_014019987.1, 498 aa)
  tRNA(Cys) + L-cysteine + ATP = L-cysteinyl-tRNA(Cys) + AMP + diphosphate
- GatA, Asp-tRNAAsn/Glu-tRNAGln amidotransferase A subunit or related amidase (COG0154; EC 6.3.5.7): CYCMA_RS02245 (WP_014018530.1, 477 aa)
  L-glutamyl-tRNA(Gln) + L-glutamine + ATP + H2O = L-glutaminyl-tRNA(Gln) + L-glutamate + ADP + phosphate + H(+)
- GatB, Asp-tRNAAsn/Glu-tRNAGln amidotransferase B subunit (COG0064): CYCMA_RS03175 (WP_014018717.1, 494 aa)
- GatC, Asp-tRNAAsn/Glu-tRNAGln amidotransferase C subunit (COG0721): CYCMA_RS04930 (WP_014019072.1, 95 aa)
- GRS1, Glycyl-tRNA synthetase (COG0423; EC 6.1.1.14): CYCMA_RS06230 (WP_014019332.1, 488 aa)
  tRNA(Gly) + glycine + ATP = glycyl-tRNA(Gly) + AMP + diphosphate
- HisS, Histidyl-tRNA synthetase (COG0124; EC 6.1.1.21): CYCMA_RS02120 (WP_014018504.1, 458 aa)
  tRNA(His) + L-histidine + ATP = L-histidyl-tRNA(His) + AMP + diphosphate + H(+)
- IleS, Isoleucyl-tRNA synthetase (COG0060; EC 6.1.1.5): CYCMA_RS07275 (WP_014019533.1, 1124 aa)
  tRNA(Ile) + L-isoleucine + ATP = L-isoleucyl-tRNA(Ile) + AMP + diphosphate
- LeuS, Leucyl-tRNA synthetase (COG0495; EC 6.1.1.4): CYCMA_RS04755 (WP_014019036.1, 924 aa)
  tRNA(Leu) + L-leucine + ATP = L-leucyl-tRNA(Leu) + AMP + diphosphate
- LysU, Lysyl-tRNA synthetase (class II) (COG1190; EC 6.1.1.6): CYCMA_RS13025 (WP_014020661.1, 573 aa)
  tRNA(Lys) + L-lysine + ATP = L-lysyl-tRNA(Lys) + AMP + diphosphate
- MetG, Methionyl-tRNA synthetase (COG0143; EC 6.1.1.10): CYCMA_RS16820 (WP_014021415.1, 686 aa)
  tRNA(Met) + L-methionine + ATP = L-methionyl-tRNA(Met) + AMP + diphosphate
- PheS, Phenylalanyl-tRNA synthetase alpha subunit (COG0016; EC 6.1.1.20): CYCMA_RS08355 (WP_014019741.1, 342 aa)
  tRNA(Phe) + L-phenylalanine + ATP = L-phenylalanyl-tRNA(Phe) + AMP + diphosphate + H(+)
- PheT, Phenylalanyl-tRNA synthetase beta subunit (COG0072; EC 6.1.1.20): CYCMA_RS04035 (WP_014018890.1, 803 aa)
  tRNA(Phe) + L-phenylalanine + ATP = L-phenylalanyl-tRNA(Phe) + AMP + diphosphate + H(+)
- ProS, Prolyl-tRNA synthetase (COG0442; EC 6.1.1.15): CYCMA_RS12510 (WP_014020564.1, 493 aa)
  tRNA(Pro) + L-proline + ATP = L-prolyl-tRNA(Pro) + AMP + diphosphate
- SerS, Seryl-tRNA synthetase (COG0172; EC 6.1.1.11): CYCMA_RS11960 (WP_014020458.1, 425 aa)
  (1) tRNA(Ser) + L-serine + ATP = L-seryl-tRNA(Ser) + AMP + diphosphate + H(+). (2) tRNA(Sec) + L-serine + ATP = L-seryl-tRNA(Sec) + AMP + diphosphate + H(+)
- TrpS, Tryptophanyl-tRNA synthetase (COG0180; EC 6.1.1.2): CYCMA_RS24600 (WP_014022946.1, 324 aa)
  tRNA(Trp) + L-tryptophan + ATP = L-tryptophyl-tRNA(Trp) + AMP + diphosphate + H(+)
- TyrS, Tyrosyl-tRNA synthetase (COG0162; EC 6.1.1.1): CYCMA_RS22910 (WP_014022605.1, 429 aa)
  tRNA(Tyr) + L-tyrosine + ATP = L-tyrosyl-tRNA(Tyr) + AMP + diphosphate + H(+)
- ThrS, Threonyl-tRNA synthetase (COG0441; EC 6.1.1.3): CYCMA_RS15455 (WP_014021142.1, 651 aa)
  tRNA(Thr) + L-threonine + ATP = L-threonyl-tRNA(Thr) + AMP + diphosphate + H(+)
- ValS, Valyl-tRNA synthetase (COG0525; EC 6.1.1.9): CYCMA_RS04485 (WP_014018981.1, 875 aa)
  tRNA(Val) + L-valine + ATP = L-valyl-tRNA(Val) + AMP + diphosphate
Not found in this genome: GlyS (COG0751), GlyQ (COG0752), LysS (COG1384), SepRS (COG2024)

Pathway or system: Aminoacyl-tRNA synthetases.
